One subsystem of EMBL GEMs Corynebacterium pyruviciproducens ATCC BAA 1742, a genome-scale metabolic model of Corynebacterium pyruviciproducens ATCC BAA 1742: 8 reactions and 7 genes.
The model file names no subsystems; reactions are grouped by the subsystem or pathway that their identifiers have in BiGG, VMH, KEGG or MetaCyc, so a group may be only a fragment of its pathway.

- D-Glucose 6-phosphate + NADP+ <-> 6-phospho-D-glucono-1,5-lactone + H+ + NADPH in the cytosol. Glucose 6-phosphate dehydrogenase (EC 1.1.1.49), encoded by WP_016457551.1.
- 6-phospho-D-glucono-1,5-lactone + H2O -> 6-Phospho-D-gluconate + H+ in the cytosol. 6-phosphogluconolactonase (EC 3.1.1.31), encoded by WP_016457553.1.
- 6-Phospho-D-gluconate + NADP+ -> CO2 + NADPH + D-Ribulose 5-phosphate in the cytosol. Phosphogluconate dehydrogenase (EC 1.1.1.44), encoded by WP_040426786.1.
- D-Ribulose 5-phosphate <-> D-Xylulose 5-phosphate in the cytosol. Ribulose 5-phosphate 3-epimerase (EC 5.1.3.1), encoded by WP_040427161.1.
- Alpha-D-Ribose 5-phosphate + D-Xylulose 5-phosphate <-> Glyceraldehyde 3-phosphate + Sedoheptulose 7-phosphate in the cytosol. Transketolase (EC 2.2.1.1), encoded by WP_016457549.1.
- Glyceraldehyde 3-phosphate + Sedoheptulose 7-phosphate <-> D-Erythrose 4-phosphate + D-Fructose 6-phosphate in the cytosol. Transaldolase (EC 2.2.1.2), encoded by WP_016457550.1.
- D-Erythrose 4-phosphate + D-Xylulose 5-phosphate <-> D-Fructose 6-phosphate + Glyceraldehyde 3-phosphate in the cytosol. Transketolase (EC 2.2.1.1), encoded by WP_016457549.1.
- Alpha-D-Ribose 5-phosphate <-> D-Ribulose 5-phosphate in the cytosol. Ribose-5-phosphate isomerase (EC 5.3.1.6), encoded by WP_016457933.1.

Subsystem: Pentose phosphate pathway